RNA processing > RNA export > receptor-mediated nuclear transport > cargo adapter protein activities > snRNA export adaptor (PHAX)
Lotus japonicus, MapMan bin assignment (MapMan store resource 543)

Identifier: 16.3.1.2.2
Parent bin: RNA processing > RNA export > receptor-mediated nuclear transport > cargo adapter protein activities

Genes assigned to this bin (1):
- lotjagi1g1v0366000
